Ubiquinone and other terpenoid-quinone biosynthesis in Leuconostoc pseudomesenteroides ERR2221296
Subsystem of AGORA2 Leuconostoc pseudomesenteroides ERR2221296, a genome-scale metabolic model of Leuconostoc pseudomesenteroides ERR2221296, version 2.01. It holds 18 reactions and 6 genes.
Reactions are grouped by the subsystem they have in other AGORA2 strains.

1. Chorismate pyruvate lyase, EC 4.1.3.40
   chorismate → 4-hydroxybenzoate + Pyruvate  (cytoplasm)

2. Hydroxybenzoate octaprenyltransferase, EC 2.5.1.39
   4-hydroxybenzoate + all-trans-Octaprenyl diphosphate → 3-Octaprenyl-4-hydroxybenzoate + Diphosphate  (cytoplasm)

3. Octaprenyl-hydroxybenzoate decarboxylase, EC 4.1.1.-
   3-Octaprenyl-4-hydroxybenzoate + proton → 2-Octaprenylphenol + Carbon dioxide  (cytoplasm)

4. 2-Octaprenylphenol hydroxylase (anaerobic)
   2-Octaprenylphenol + 2 ATP + 3 Water + Nicotinamide adenine dinucleotide → 2-Octaprenyl-6-hydroxyphenol + 2 ADP + 3 proton + Nicotinamide adenine dinucleotide - reduced + 2 hydrogenphosphate  (cytoplasm)

5. 2-octaprenyl-6-hydroxyphenol methylase, EC 2.1.1.222, 2.1.1.64
   2-Octaprenyl-6-hydroxyphenol + S-Adenosyl-L-methionine → 2-Octaprenyl-6-methoxyphenol + S-Adenosyl-L-homocysteine + proton  (cytoplasm)

6. 2-octaprenyl-6-methoxyphenol hydroxylase (anaerobic), EC 1.14.13.-
   2-Octaprenyl-6-methoxyphenol + 2 ATP + 3 Water + Nicotinamide adenine dinucleotide → 2-Octaprenyl-6-methoxy-1,4-benzoquinol + 2 ADP + 3 proton + Nicotinamide adenine dinucleotide - reduced + 2 hydrogenphosphate  (cytoplasm)

7. 2-Octaprenyl-6-methoxy-benzoquinol methylase, EC 2.1.1.201
   2-Octaprenyl-6-methoxy-1,4-benzoquinol + S-Adenosyl-L-methionine → 2-Octaprenyl-3-methyl-6-methoxy- 1,4-benzoquinol + S-Adenosyl-L-homocysteine + proton  (cytoplasm)

8. 2-Octaprenyl-3-methyl-6-methoxy-1,4-benzoquinol hydroxylase (anaerobic), EC 1.14.13.-
   2-Octaprenyl-3-methyl-6-methoxy- 1,4-benzoquinol + 2 ATP + 3 Water + Nicotinamide adenine dinucleotide → 2-Octaprenyl-3-methyl-5-hydroxy-6-methoxy-1,4-benzoquinol + 2 ADP + 3 proton + Nicotinamide adenine dinucleotide - reduced + 2 hydrogenphosphate  (cytoplasm)

9. 3-Dimethylubiquinonol 3-methyltransferase, EC 2.1.1.64
   2-Octaprenyl-3-methyl-5-hydroxy-6-methoxy-1,4-benzoquinol + S-Adenosyl-L-methionine → S-Adenosyl-L-homocysteine + proton + Ubiquinol-8  (cytoplasm)

10. isochorismate synthase, EC 5.4.99.6
   chorismate ⇌ Isochorismate  (cytoplasm)
   Genes: ERR2221296.contigs.RAST.CDS.2313 or ERR2221296.contigs.RAST.CDS.2313

11. 2-succinyl-5-enolpyruvyl-6-hydroxy-3-cyclohexene-1-carboxylic-acid synthase, EC 2.2.1.9
   2-Oxoglutarate + proton + Isochorismate → 2-Succinyl-5-enolpyruvyl-6-hydroxy-3-cyclohexene-1-carboxylate + Carbon dioxide  (cytoplasm)
   Genes: ERR2221296.contigs.RAST.CDS.2314

12. 2-succinyl-6-hydroxy-2,4-cyclohexadiene-1-carboxylate synthase, EC 4.2.99.20
   2-Succinyl-5-enolpyruvyl-6-hydroxy-3-cyclohexene-1-carboxylate → 2-Succinyl-6-hydroxy-2,4-cyclohexadiene-1-carboxylate + Pyruvate  (cytoplasm)
   Genes: ERR2221296.contigs.RAST.CDS.2315

13. O-succinylbenzoate-CoA synthase, EC 4.2.1.-
   2-Succinyl-6-hydroxy-2,4-cyclohexadiene-1-carboxylate → Water + o-Succinylbenzoate  (cytoplasm)
   Genes: ERR2221296.contigs.RAST.CDS.2316

14. o-succinylbenzoate-CoA ligase, EC 6.2.1.26
   ATP + Coenzyme A + o-Succinylbenzoate → AMP + Diphosphate + O-Succinylbenzoyl-CoA  (cytoplasm)
   Genes: ERR2221296.contigs.RAST.CDS.1496

15. 1,4-dihydroxy-2-naphthoyl-CoA synthase
   proton + O-Succinylbenzoyl-CoA → 1,4-Dihydroxy-2-naphthoyl-CoA + Water  (cytoplasm)
   Genes: ERR2221296.contigs.RAST.CDS.1249

16. naphthoate synthase, EC 4.1.3.36
   O-Succinylbenzoyl-CoA → Coenzyme A + 1,4-Dihydroxy-2-naphthoate  (cytoplasm)
   Genes: ERR2221296.contigs.RAST.CDS.1249

17. 1,4-dihydroxy-2-naphthoate octaprenyltransferase, EC 2.5.1.74
   1,4-Dihydroxy-2-naphthoate + proton + all-trans-Octaprenyl diphosphate → 2-Demethylmenaquinol 8 + Carbon dioxide + Diphosphate  (cytoplasm)

18. S-adenosylmethione:2-demthylmenaquinole methyltransferase (menaquinone 8), EC 2.1.1.163
   2-Demethylmenaquinol 8 + S-Adenosyl-L-methionine → S-Adenosyl-L-homocysteine + proton + Menaquinol 8  (cytoplasm)

Genes: ERR2221296.contigs.RAST.CDS.1249, ERR2221296.contigs.RAST.CDS.2313, ERR2221296.contigs.RAST.CDS.2314, ERR2221296.contigs.RAST.CDS.2315, ERR2221296.contigs.RAST.CDS.1496, ERR2221296.contigs.RAST.CDS.2316